Methionine biosynthesis in Nocardiopsis alba ATCC BAA-2165

Genome GCF_000294515.1 (Actinomycetota); 7 of 10 orthologous groups present.

- ThrA, Homoserine dehydrogenase (COG0460; EC 1.1.1.3): B005_RS14445 (WP_017536388.1, 428 aa)
- MetC, Cystathionine gamma-synthase (COG0626; EC 2.5.1.48): B005_RS13060 (WP_014912641.1, 381 aa), B005_RS13750 (WP_014911585.1, 406 aa)
- MET2, Homoserine O-acetyltransferase (COG2021; EC 2.3.1.31): B005_RS18010 (WP_041561928.1, 380 aa)
- MET17, O-acetylhomoserine sulfhydrylase (COG2873; EC 2.5.1.49): B005_RS18005 (WP_014910397.1, 438 aa)
- MetH1, Methionine synthase I (cobalamin-dependent), methyltransferase domain (COG0646; EC 2.1.1.13): B005_RS18775 (WP_081536536.1, 1157 aa)
- MetH2, Methionine synthase I, cobalamin-binding domain (COG1410; EC 2.1.1.13): B005_RS18775 (WP_081536536.1, 1157 aa)
- MetK, S-adenosylmethionine synthetase (COG0192; EC 2.5.1.6): B005_RS00235 (WP_014912028.1, 397 aa)
Not found in this genome: MetA (COG1897), MetE (COG0620), MetK2 (COG1812)
